L-lysine biosynthesis via DAP pathway in Staphylococcus aureus subsp. aureus NCTC 8325

Class: Amino-acid biosynthesis. Proteins placed by automatic annotation (unreviewed entries).

Sub-pathway: (S)-tetrahydrodipicolinate from L-aspartate
Step 1 of 4: aspartate kinase (EC 2.7.2.4). Genes: SAOUHSC_01394 (Q2FYP1), SAOUHSC_01319 (Q2FYV5)
  L-aspartate + ATP = 4-phospho-L-aspartate + ADP [RHEA:23776]
Step 2 of 4: aspartate-semialdehyde dehydrogenase (EC 1.2.1.11). Genes: asd (SAOUHSC_01395, Q2FYP0)
  L-aspartate 4-semialdehyde + phosphate + NADP(+) = 4-phospho-L-aspartate + NADPH + H(+) [RHEA:24284]

Sub-pathway: L-lysine from DL-2,6-diaminopimelate
Step 1 of 1: diaminopimelate decarboxylase (EC 4.1.1.20). Genes: lysA (SAOUHSC_01401, Q2FYN4)
  meso-2,6-diaminopimelate + H(+) = L-lysine + CO2 [RHEA:15101]

Sub-pathway: LL-2,6-diaminopimelate from (S)-tetrahydrodipicolinate (succinylase route)
Step 3 of 3: succinyl-diaminopimelate desuccinylase (EC 3.5.1.18). Genes: SAOUHSC_02244 (Q2FWN8)
  N-succinyl-(2S,6S)-2,6-diaminopimelate + H2O = (2S,6S)-2,6-diaminopimelate + succinate [RHEA:22608]
